Pathway: Sesquiterpenoid and triterpenoid biosynthesis - Desulfobacca acetoxidans
KEGG pathway dao00909
Organism: Desulfobacca acetoxidans (Prokaryotes > Bacteria > Thermodesulfobacteriota > Desulfobacca)
Derived from the reference map by orthology, which does not show that the pathway is active here.
Only part of this genome's gene assignments is listed here.
Class: Metabolism > Metabolism of terpenoids and polyketides

## Reactions
* Squalene <=> Diploptene (R07322, EC 5.4.99.17). Catalysed by squalene-hopene/tetraprenyl-beta-curcumene cyclase: Desac_0410.
* Squalene => Diplopterol. Squalene + H2O <=> Diplopterol (R07323, EC 4.2.1.129). Catalysed by squalene-hopene/tetraprenyl-beta-curcumene cyclase: Desac_0410.
